AGORA2 Aliivibrio fischeri MJ11: Fatty acid oxidation
Organism: Aliivibrio fischeri MJ11
8 reactions and 5 genes.

1. acetyl-CoA C-acyltransferase (butanoyl-CoA) (r) (ACACT2r), EC 2.3.1.16
   Acetyl-CoA + Butanoyl-CoA ⇌ 3-Oxohexanoyl-CoA + CoA  (cytosol)
   Genes: (Aliivibrio_fischeri_MJ11__.RAST.CDS.23 or Aliivibrio_fischeri_MJ11__.RAST.CDS.1882) or (Aliivibrio_fischeri_MJ11__.RAST.CDS.23 or Aliivibrio_fischeri_MJ11__.RAST.CDS.1882)

2. acetyl-CoA C-acyltransferase (hexanoyl-CoA) (r) (ACACT3r), EC 2.3.1.16
   Acetyl-CoA + Hexanoyl-CoA (n-C6:0CoA) ⇌ 3-Oxooctanoyl-CoA + CoA  (cytosol)
   Genes: Aliivibrio_fischeri_MJ11__.RAST.CDS.1882 or Aliivibrio_fischeri_MJ11__.RAST.CDS.23

3. acetyl-CoA C-acyltransferase (octanoyl-CoA) (r) (ACACT4r), EC 2.3.1.16
   Acetyl-CoA + Octanoyl-CoA (n-C8:0CoA) ⇌ 3-Oxodecanoyl-CoA + CoA  (cytosol)
   Genes: Aliivibrio_fischeri_MJ11__.RAST.CDS.1882 or Aliivibrio_fischeri_MJ11__.RAST.CDS.23

4. acetyl-CoA C-acyltransferase (decanoyl-CoA) (r) (ACACT5r), EC 2.3.1.16
   Acetyl-CoA + Decanoyl-CoA (n-C10:0CoA) ⇌ 3-Oxododecanoyl-CoA + CoA  (cytosol)
   Genes: Aliivibrio_fischeri_MJ11__.RAST.CDS.23 or Aliivibrio_fischeri_MJ11__.RAST.CDS.1882

5. acetyl-CoA C-acyltransferase (dodecanoyl-CoA) (r) (ACACT6r), EC 2.3.1.16
   Acetyl-CoA + Dodecanoyl-CoA (n-C12:0CoA) ⇌ 3-Oxotetradecanoyl-CoA + CoA  (cytosol)
   Genes: Aliivibrio_fischeri_MJ11__.RAST.CDS.1882 or Aliivibrio_fischeri_MJ11__.RAST.CDS.23

6. acetyl-CoA C-acyltransferase (tetradecanoyl-CoA) (r) (ACACT7r), EC 2.3.1.16
   Acetyl-CoA + Tetradecanoyl-CoA (n-C14:0CoA) ⇌ 3-oxopalmitoyl-CoA(4-) + CoA  (cytosol)
   Genes: Aliivibrio_fischeri_MJ11__.RAST.CDS.23 or Aliivibrio_fischeri_MJ11__.RAST.CDS.1882

7. Acetyl Coenzyme A Acp Transacylase (ACOATA), EC 2.3.1.38
   acyl carrier protein + Acetyl-CoA ⇌ Acetyl-ACP + CoA  (cytosol)
   Genes: Aliivibrio_fischeri_MJ11__.RAST.CDS.1808 and Aliivibrio_fischeri_MJ11__.RAST.CDS.1804

8. Malonyl Coenzyme A-Acp Transacylase (MCOATA), EC 2.3.1.85
   acyl carrier protein + Malonyl-CoA ⇌ CoA + Malonyl-[acyl-carrier protein]  (cytosol)
   Genes: Aliivibrio_fischeri_MJ11__.RAST.CDS.1807